Organism: Gallus gallus

Inferred computationally, by protein orthology, from the curated human pathway; names of forms and residue numbers follow that pathway's proteins.

Steps in order:

Reaction 1: ATM binds PEX5
Equation: ATM + PEX5 → ATM:PEX5
Location: cytosol
Where:
  ATM:PEX5 = complex of ATM, PEX5
PMID: 27068951, 26344566
Next: step 2

Reaction 2: ATM:PEX5 translocates from cytosol to peroxisomal membrane
Equation: ATM:PEX5 [cytosol] → ATM:PEX5 [peroxisomal membrane]
PMID: 26344566
Next: step 3

Reaction 3: ATM:PEX5 binds ATM
Equation: ATM [peroxisomal matrix] + ATM:PEX5 [peroxisomal membrane] → ATM dimer:PEX5 [peroxisomal membrane]
Activators (+): ROS [cytosol]
Where:
  ATM dimer:PEX5 = complex of ATM, ATM:PEX5
  ROS = reactive oxygen species
PMID: 20966255
Next: step 4

Reaction 4: ATM dimer:PEX5 phosphorylates PEX5
Equation: ATM dimer:PEX5 → ATM dimer:p-PEX5
Location: peroxisomal membrane
Where:
  ATM dimer:p-PEX5 = complex of ATM, ATM:p-PEX5
  ATM:p-PEX5 = complex of ATM, p-PEX5
  p-PEX5: with O-phospho-L-serine at 141
PMID: 26344566
Next: step 5

Reaction 5: ATM dimer:p-PEX5 ubiquitinates to form ATM dimer:Ub-p-PEX5
Equation: ATM dimer:p-PEX5 [peroxisomal membrane] + ubiquitin [cytosol] → ATM dimer:Ub-p-PEX5 [peroxisomal membrane]
Where:
  ubiquitin = any of UBA52(1-76), ubiquitin (RPS27A), RPS27A(1-76)
  ATM dimer:Ub-p-PEX5 = complex of ATM, ATM:Ub-p-PEX5
  ATM:Ub-p-PEX5 = complex of ATM, Ub-p-PEX5
  Ub-p-PEX5: with O-phospho-L-serine at 141, ubiquitinylated lysine at 209
PMID: 26344566
Next: step 6, step 8

Reaction 6: USP30 binds ATM dimer:Ub-p-PEX5
Equation: USP30 + ATM dimer:Ub-p-PEX5 → ATM dimer:Ub-p-PEX5:USP30
Location: peroxisomal membrane
Where:
  ATM dimer:Ub-p-PEX5:USP30 = complex of USP30, ATM dimer:Ub-p-PEX5
PMID: 31356149, 30700497, 31131315
Next: step 7

Reaction 7: USP30 deubiquitinates ATM dimer:Ub-p-PEX5
Equation: ATM dimer:Ub-p-PEX5:USP30 [peroxisomal membrane] + H2O [cytosol] → ATM dimer:p-PEX5 [peroxisomal membrane] + ubiquitin [cytosol]
Catalyst: ATM dimer:Ub-p-PEX5:USP30 [peroxisomal membrane], deubiquitinase activity (active unit: USP30)
PMID: 31356149, 30700497, 31131315
Next: step 5

Reaction 8: SQSTM1 binds ATM dimer:Ub-p-PEX5
Equation: SQSTM1 [cytosol] + ATM dimer:Ub-p-PEX5 [peroxisomal membrane] → ATM dimer:Ub-p-PEX5:SQSTM1 [peroxisomal membrane]
Where:
  ATM dimer:Ub-p-PEX5:SQSTM1 = complex of SQSTM1, ATM dimer:Ub-p-PEX5
PMID: 26344566
Next: step 9

Reaction 9: NBR1 binds ATM:Ub-p-PEX5:SQSTM1
Equation: NBR1 + ATM dimer:Ub-p-PEX5:SQSTM1 → ATM dimer:Ub-p-PEX5:SQSTM1:NBR1
Location: peroxisomal membrane
Where:
  ATM dimer:Ub-p-PEX5:SQSTM1:NBR1 = complex of NBR1, ATM dimer:Ub-p-PEX5:SQSTM1
PMID: 19398892

Genes (7): ATM, NBR1, PEX5, RPS27A, SQSTM1, UBA52, USP30

These steps make up the pathway: Pexophagy
Reactome R-GGA-9664873; GO: pexophagy (GO:0000425)

Part of: Selective autophagy

PMID: 27068951